Amino acid transport across the plasma membrane

Organism: Dictyostelium discoideum
Source: Reactome R-DDI-352230; GO: amino acid transport (GO:0006865)

Inferred computationally, by protein orthology, from the curated human pathway; names of forms and residue numbers follow that pathway's proteins.

PMID: 18195088

Part of: SLC-mediated transport of amino acids

Steps (the source gives no order):

Step 1. SLC36A1-mediated uptake of glycine, proline, and alanine
Inputs: ligands of SLC36A1 [extracellular region] + H+ [extracellular region]
Outputs: ligands of SLC36A1 [cytosol] + H+ [cytosol]
Enzyme or catalyst: SLC36A1 (DDB_G0293074) [plasma membrane], amino acid transmembrane transporter activity
Where:
  ligands of SLC36A1 = any of Gly, L-Pro, L-Ala
  Gly = glycine zwitterion
  L-Pro = L-proline zwitterion
  L-Ala = L-alanine zwitterion
PMID: 12527723

Step 2. SLC36A4 transports extracellular L-Pro to the cytosol
Inputs: L-Pro [extracellular region]
Outputs: L-Pro [cytosol]
Enzyme or catalyst: SLC36A4 (DDB_G0293074) [plasma membrane], L-proline transmembrane transporter activity
PMID: 21097500

Step 3. SLC7A1 (CAT-1)-mediated uptake of cationic amino acids
Inputs: L-Arg, L-Lys, L-Orn [extracellular region]
Outputs: L-Arg, L-Lys, L-Orn [cytosol]
Enzyme or catalyst: Homologues of SLC7A1 [plasma membrane], amino acid transmembrane transporter activity
Where:
  L-Arg, L-Lys, L-Orn = any of L-Arg, L-Lys, L-Orn
  L-Arg = L-argininium(1+)
  L-Lys = L-lysinium(1+)
  L-Orn = L-ornithinium(1+)
  Homologues of SLC7A1 = any of ctrA(1-629), ctrC(1-629), SLC7A1 (DDB_G0287303), SLC7A1 (DDB_G0287301), SLC7A1 (DDB_G0287425), SLC7A1 (DDB_G0287423), ctrB(1-629)
PMID: 18195088, 10485994, 9174363, 12202949

Step 4. SLC7A2, isoform A (CAT-2A)-mediated uptake of cationic amino acids
Inputs: L-Arg, L-Lys, L-Orn [extracellular region]
Outputs: L-Arg, L-Lys, L-Orn [cytosol]
Enzyme or catalyst: Homologues of SLC7A2-1 [plasma membrane], amino acid transmembrane transporter activity
Where:
  Homologues of SLC7A2-1 = any of ctrA(1-658), ctrC(1-658), SLC7A2-1 (DDB_G0287303), SLC7A2-1 (DDB_G0287301), SLC7A2-1 (DDB_G0287425), SLC7A2-1 (DDB_G0287423), ctrB(1-658)
PMID: 18195088, 9174363

Step 5. SLC36A2 cotransports Gly, L-Pro with H+ from extracellular region to cytosol
Inputs: H+ [extracellular region] + Gly, L-Pro [extracellular region]
Outputs: Gly, L-Pro [cytosol] + H+ [cytosol]
Enzyme or catalyst: SLC36A2 (DDB_G0293074) [plasma membrane], amino acid transmembrane transporter activity
Where:
  Gly, L-Pro = any of Gly, L-Pro
PMID: 12809675

Step 6. SLC7A2, isoform B (CAT-2B)-mediated uptake of cationic amino acids
Inputs: L-Arg, L-Lys, L-Orn [extracellular region]
Outputs: L-Arg, L-Lys, L-Orn [cytosol]
Enzyme or catalyst: Homologues of SLC7A2-1 [plasma membrane], amino acid transmembrane transporter activity
PMID: 18195088, 9174363, 12202949

Step 7. SLC7A3 (CAT-3)-mediated uptake of cationic amino acids
Inputs: L-Arg, L-Lys, L-Orn [extracellular region]
Outputs: L-Arg, L-Lys, L-Orn [cytosol]
Enzyme or catalyst: Homologues of SLC7A3 [plasma membrane], amino acid transmembrane transporter activity
Where:
  Homologues of SLC7A3 = any of ctrA(1-619), ctrC(1-619), SLC7A3 (DDB_G0287303), SLC7A3 (DDB_G0287301), SLC7A3 (DDB_G0287425), SLC7A3 (DDB_G0287423), ctrB(1-619)
PMID: 11591158

Genes (8): DDB_G0287301, DDB_G0287303, DDB_G0287423, DDB_G0287425, DDB_G0293074, ctrA, ctrB, ctrC